Organism: Coriobacterium glomerans PW2. Proteins placed by automatic annotation (unreviewed entries).

Sub-pathway: IMP from 5-formamido-1-(5-phospho-D-ribosyl)imidazole-4-carboxamide
Step 1 of 1: IMP cyclohydrolase (EC 3.5.4.10); phosphoribosylaminoimidazolecarboxamide formyltransferase (EC 2.1.2.3). Genes: purH (Corgl_0507, F2NB88)
  IMP + H2O = 5-formamido-1-(5-phospho-D-ribosyl)imidazole-4-carboxamide [RHEA:18445]
  (6R)-10-formyltetrahydrofolate + 5-amino-1-(5-phospho-beta-D-ribosyl)imidazole-4-carboxamide = 5-formamido-1-(5-phospho-D-ribosyl)imidazole-4-carboxamide + (6S)-5,6,7,8-tetrahydrofolate [RHEA:22192]

Sub-pathway: N(1)-(5-phospho-D-ribosyl)glycinamide from 5-phospho-alpha-D-ribose 1-diphosphate
Step 1 of 2: amidophosphoribosyltransferase (EC 2.4.2.14). Genes: purF (Corgl_1757, F2N9A4)
  5-phospho-beta-D-ribosylamine + L-glutamate + diphosphate = 5-phospho-alpha-D-ribose 1-diphosphate + L-glutamine + H2O [RHEA:14905]
Step 2 of 2: phosphoribosylamine--glycine ligase (EC 6.3.4.13). Genes: purD (Corgl_1775, F2N9C2)
  5-phospho-beta-D-ribosylamine + glycine + ATP = N(1)-(5-phospho-beta-D-ribosyl)glycinamide + ADP + phosphate + H(+) [RHEA:17453]

Sub-pathway: N(2)-formyl-N(1)-(5-phospho-D-ribosyl)glycinamide from N(1)-(5-phospho-D-ribosyl)glycinamide (10-formyl THF route)
Step 1 of 1: phosphoribosylglycinamide formyltransferase 1 (EC 2.1.2.2). Genes: purN (Corgl_1755, F2N9A2)
  N(1)-(5-phospho-beta-D-ribosyl)glycinamide + (6R)-10-formyltetrahydrofolate = N(2)-formyl-N(1)-(5-phospho-beta-D-ribosyl)glycinamide + (6S)-5,6,7,8-tetrahydrofolate + H(+) [RHEA:15053]

Sub-pathway: 5-amino-1-(5-phospho-D-ribosyl)imidazole from N(2)-formyl-N(1)-(5-phospho-D-ribosyl)glycinamide
Step 2 of 2: phosphoribosylformylglycinamidine cyclo-ligase (EC 6.3.3.1). Genes: purM (Corgl_1756, F2N9A3)
  2-formamido-N(1)-(5-O-phospho-beta-D-ribosyl)acetamidine + ATP = 5-amino-1-(5-phospho-beta-D-ribosyl)imidazole + ADP + phosphate + H(+) [RHEA:23032]

Sub-pathway: 5-amino-1-(5-phospho-D-ribosyl)imidazole-4-carboxylate from 5-amino-1-(5-phospho-D-ribosyl)imidazole (N5-CAIR route)
Step 2 of 2: 5-(carboxyamino)imidazole ribonucleotide mutase (EC 5.4.99.18). Genes: purE (Corgl_1767, F2N9B4)
  5-carboxyamino-1-(5-phospho-D-ribosyl)imidazole + H(+) = 5-amino-1-(5-phospho-D-ribosyl)imidazole-4-carboxylate [RHEA:13193]

Sub-pathway: 5-amino-1-(5-phospho-D-ribosyl)imidazole-4-carboxamide from 5-amino-1-(5-phospho-D-ribosyl)imidazole-4-carboxylate
Step 1 of 2: phosphoribosylaminoimidazolesuccinocarboxamide synthase (EC 6.3.2.6). Genes: purC (Corgl_0041, F2N6X1)
  5-amino-1-(5-phospho-D-ribosyl)imidazole-4-carboxylate + L-aspartate + ATP = (2S)-2-[5-amino-1-(5-phospho-beta-D-ribosyl)imidazole-4-carboxamido]succinate + ADP + phosphate + 2 H(+) [RHEA:22628]
Step 2 of 2: adenylosuccinate lyase (EC 4.3.2.2). Genes: Corgl_0035 (F2N6W5)
  N(6)-(1,2-dicarboxyethyl)-AMP = fumarate + AMP [RHEA:16853]
  (2S)-2-[5-amino-1-(5-phospho-beta-D-ribosyl)imidazole-4-carboxamido]succinate = 5-amino-1-(5-phospho-beta-D-ribosyl)imidazole-4-carboxamide + fumarate [RHEA:23920]

Pathway: IMP biosynthesis via de novo pathway (purine metabolism) in Coriobacterium glomerans PW2.
